# Phytohormone action > ethylene > biosynthesis > regulatory substrate adaptor of CUL3-BTB E3 ubiquitin ligase (ETO)

Organism: Triticum dicoccoides
Source: MapMan bin assignment (PLAZA 5.0)

Genes assigned to this bin (4):
LOC119366398, LOC119285413, TRIDC2BG085900, LOC119296418

Identifier: 11.5.1.3
Parent bin: Phytohormone action > ethylene > biosynthesis
